A KEGG organism pathway
Organism: Nocardioides sp. JS614 (Prokaryotes > Bacteria > Actinomycetota > Nocardioides)
Projected from a reference pathway through KEGG orthologs, so not all of it need apply to this organism.

[Interactions and regulation (reference wiring, genes placed by orthology)]
beta-Lactam antibiotics inhibits Noca_3462 [mrdA] and Noca_3069 [ftsI].

[Genes]
Noca_3384: beta-N-acetylhexosaminidase [K01207; EC 3.2.1.52]
Noca_4486: glycoside hydrolase, family 3 domain protein [K01207; EC 3.2.1.52]
Noca_4513: glycoside hydrolase, family 3 domain protein [K01207; EC 3.2.1.52]
Noca_3462: Peptidoglycan glycosyltransferase [K05515; EC 3.4.16.4]
Noca_3069: peptidoglycan synthetase FtsI [K03587; EC 3.4.16.4]

Name of this pathway: beta-Lactam resistance - Nocardioides sp. JS614
KEGG pathway nca01501
Class: Human Diseases > Drug resistance: antimicrobial
